Organism: Leptospira broomii serovar Hurstbridge str. 5399. Proteins placed by automatic annotation (unreviewed entries).

Sub-pathway: menaquinol from 1,4-dihydroxy-2-naphthoate
Step 2 of 2: demethylmenaquinone methyltransferase (EC 2.1.1.163). Genes: menG (LEP1GSC050_0249, T0FFW2)
  a 2-demethylmenaquinol + S-adenosyl-L-methionine = a menaquinol + S-adenosyl-L-homocysteine + H(+) [RHEA:42640]

Not placed at a step:
Member: 5,8-dihydroxy-2-naphthoate synthase (EC 4.1.99.29). Genes: mqnD (LEP1GSC050_0372, T0GM53)
  cyclic dehypoxanthinylfutalosinate = 1,4-dihydroxy-6-naphthoate + dihydroxyacetone [RHEA:33087]
Member: chorismate dehydratase (EC 4.2.1.151). Genes: mqnA (LEP1GSC050_4275, T0FCG1)
  chorismate = 3-[(1-carboxyvinyl)-oxy]benzoate + H2O [RHEA:40051]

Pathway: menaquinone biosynthesis (quinol/quinone metabolism) in Leptospira broomii serovar Hurstbridge str. 5399.
